UDP-alpha-D-glucuronate biosynthesis in Acetomicrobium hydrogeniformans ATCC BAA-1850

Class: Nucleotide-sugar biosynthesis. Proteins placed by automatic annotation (unreviewed entries).

Sub-pathway: UDP-alpha-D-glucuronate from UDP-alpha-D-glucose
Step 1 of 1: UDP-glucose 6-dehydrogenase (EC 1.1.1.22). Genes: HMPREF1705_03884 (A0A0T5X7M6), HMPREF1705_04006 (A0A0T5X9K2)
  UDP-alpha-D-glucose + 2 NAD(+) + H2O = UDP-alpha-D-glucuronate + 2 NADH + 3 H(+) [RHEA:23596]
